Glycerophospholipid metabolism in Chlamydia serpentis

Class: Membrane lipid metabolism. Proteins placed by automatic annotation (unreviewed entries).

Member: glycerol-3-phosphate dehydrogenase [NAD(P)(+)] (EC 1.1.1.94); glycerol-3-phosphate dehydrogenase (NAD(+)) (EC 1.1.1.8). Genes: gpsA (C10C_0825, A0A2R8FCI3)
  sn-glycerol 3-phosphate + NAD(+) = dihydroxyacetone phosphate + NADH + H(+) [RHEA:11092]
  sn-glycerol 3-phosphate + NADP(+) = dihydroxyacetone phosphate + NADPH + H(+) [RHEA:11096]
